L-leucine biosynthesis in Sphingomonas alpina

Class: Amino-acid biosynthesis. Proteins placed by automatic annotation (unreviewed entries).

Sub-pathway: L-leucine from 3-methyl-2-oxobutanoate
Step 1 of 4: 2-isopropylmalate synthase (EC 2.3.3.13). Genes: leuA (H3Z74_06840, A0A7H0LMJ0)
  3-methyl-2-oxobutanoate + acetyl-CoA + H2O = (2S)-2-isopropylmalate + CoA + H(+) [RHEA:21524]
Step 2 of 4: 3-isopropylmalate dehydratase (EC 4.2.1.33). Genes: leuD (H3Z74_17965, A0A7H0LG11), leuD (H3Z74_03555, A0A7H0LKX3), leuC (H3Z74_03565, A0A7H0LKX5)
  (2R,3S)-3-isopropylmalate = (2S)-2-isopropylmalate [RHEA:32287]
Step 3 of 4: 3-isopropylmalate dehydrogenase (EC 1.1.1.85). Genes: leuB (H3Z74_14820, A0A7H0LEE6)
  (2R,3S)-3-isopropylmalate + NAD(+) = 4-methyl-2-oxopentanoate + CO2 + NADH [RHEA:32271]
Step 4 of 4: branched-chain-amino-acid transaminase (EC 2.6.1.42). Genes: H3Z74_11725 (A0A7H0LPY6)
  L-isoleucine + 2-oxoglutarate = (S)-3-methyl-2-oxopentanoate + L-glutamate [RHEA:24801]
  L-valine + 2-oxoglutarate = 3-methyl-2-oxobutanoate + L-glutamate [RHEA:24813]
  L-leucine + 2-oxoglutarate = 4-methyl-2-oxopentanoate + L-glutamate [RHEA:18321]
